Organism: Panicum hallii
Source: MapMan bin assignment (PLAZA 5.0)

Genes assigned to this bin (1):
- Pahal.2G348800

MapMan bin: Chromatin organisation > nucleosome remodeling > ISWI chromatin remodeling complexes > ISWI-CDM complex > component MSI3
Identifier: 12.4.2.2.2
Parent bin: Chromatin organisation > nucleosome remodeling > ISWI chromatin remodeling complexes > ISWI-CDM complex
